Tricarboxylic acid cycle in Methanolobus zinderi

Class: Carbohydrate metabolism. Proteins placed by automatic annotation (unreviewed entries).

Sub-pathway: (S)-malate from fumarate
Step 1 of 1: fumarate hydratase (EC 4.2.1.2). Genes: fumC (HWN40_07475, A0A7D5J921)
  (S)-malate = fumarate + H2O [RHEA:12460]

Sub-pathway: isocitrate from oxaloacetate
Step 1 of 2: citrate synthase (unknown stereospecificity) (EC 2.3.3.16); citrate (Si)-synthase (EC 2.3.3.1). Genes: HWN40_05760 (A0A7D5I4J6)
  oxaloacetate + acetyl-CoA + H2O = citrate + CoA + H(+) [RHEA:16845]
